Glycolysis / Gluconeogenesis - Hemiscyllium ocellatum (epaulette shark)
KEGG pathway hoc00010
Organism: Hemiscyllium ocellatum (epaulette shark) (Eukaryotes > Animals > other Vertebrates > Cartilaginous fishes)
Genes are placed on KEGG's reference pathway by orthology. The organism may not use every step.
Class: Metabolism > Carbohydrate metabolism

Glycolysis is the process of converting glucose into pyruvate and generating small amounts of ATP (energy) and NADH (reducing power). It is a central pathway that produces important precursor metabolites: six-carbon compounds of glucose-6P and fructose-6P and three-carbon compounds of glycerone-P, glyceraldehyde-3P, glycerate-3P, phosphoenolpyruvate, and pyruvate. Acetyl-CoA, another important precursor metabolite, is produced by oxidative decarboxylation of pyruvate. When the enzyme genes of this pathway are examined in completely sequenced genomes, the reaction steps of three-carbon compounds from glycerone-P to pyruvate form a conserved core module, which is found in almost all organisms and which sometimes contains operon structures in bacterial genomes. Gluconeogenesis is a synthesis pathway of glucose from noncarbohydrate precursors. It is essentially a reversal of glycolysis with minor variations of alternative paths.

Pyruvate oxidation, pyruvate => acetyl-CoA (module M00307, complete in this genome)
1. Pyruvate + Thiamin diphosphate => 2-(alpha-Hydroxyethyl)thiamine diphosphate. Pyruvate + Thiamin diphosphate <=> 2-(alpha-Hydroxyethyl)thiamine diphosphate + CO2 (R00014, EC 1.2.4.1). Catalysed by pyruvate dehydrogenase E1 component subunit alpha: 132820999; pyruvate dehydrogenase E1 component subunit beta: pdhb (132822351).
2. 2-(alpha-Hydroxyethyl)thiamine diphosphate + Enzyme N6-(lipoyl)lysine <=> [Dihydrolipoyllysine-residue acetyltransferase] S-acetyldihydrolipoyllysine + Thiamin diphosphate (R03270, EC 1.2.4.1). Catalysed by pyruvate dehydrogenase E1 component subunit alpha: 132820999; pyruvate dehydrogenase E1 component subunit beta: pdhb.
3. [Dihydrolipoyllysine-residue acetyltransferase] S-acetyldihydrolipoyllysine <=> Acetyl-CoA + Enzyme N6-(dihydrolipoyl)lysine. Acetyl-CoA + Enzyme N6-(dihydrolipoyl)lysine <=> CoA + [Dihydrolipoyllysine-residue acetyltransferase] S-acetyldihydrolipoyllysine (R02569, EC 2.3.1.12). Catalysed by pyruvate dehydrogenase E2 component (dihydrolipoyllysine-residue acetyltransferase): dlat (132829711).
- Alternative to steps 1-3: Pyruvate => Acetyl-CoA. Pyruvate + CoA + NAD+ <=> Acetyl-CoA + CO2 + NADH + H+ (R00209, EC 1.2.1.104). Catalysed by pyruvate dehydrogenase E1 component subunit alpha: 132820999; pyruvate dehydrogenase E1 component subunit beta: pdhb; dihydrolipoyl dehydrogenase: dldh (132826818); pyruvate dehydrogenase E2 component (dihydrolipoyllysine-residue acetyltransferase): dlat.
4. Enzyme N6-(dihydrolipoyl)lysine <=> Enzyme N6-(lipoyl)lysine. Enzyme N6-(dihydrolipoyl)lysine + NAD+ <=> Enzyme N6-(lipoyl)lysine + NADH + H+ (R07618, EC 1.8.1.4). Catalysed by dihydrolipoyl dehydrogenase: dldh.

Glycolysis (Embden-Meyerhof pathway), glucose => pyruvate (module M00001, partly present)
1. alpha-D-Glucose => alpha-D-Glucose 6-phosphate. ATP + alpha-D-Glucose <=> ADP + alpha-D-Glucose 6-phosphate (R01786, EC 2.7.1.1, 2.7.1.2). Catalysed by hexokinase: 132823548, 132826113, hk1 (132826180), 132836975; glucokinase: gck (132836906). Alternatively: alpha-D-Glucose + ADP <=> alpha-D-Glucose 6-phosphate + AMP (R09085, EC 2.7.1.147). Catalysed by ADP-dependent glucokinase: adpgk2 (132819688), adpgk (132834765).
2. alpha-D-Glucose 6-phosphate <=> D-Fructose 6-phosphate (R13199, EC 5.3.1.9). Catalysed by glucose-6-phosphate isomerase: gpib (132823856).
3. D-Fructose 6-phosphate => D-Fructose 1,6-bisphosphate. ATP + D-Fructose 6-phosphate <=> ADP + D-Fructose 1,6-bisphosphate (R00756, EC 2.7.1.11). Catalysed by 6-phosphofructokinase 1: 132815823, 132817264.
4. D-Fructose 1,6-bisphosphate <=> Glycerone phosphate + D-Glyceraldehyde 3-phosphate (R01068, EC 4.1.2.13). Catalysed by fructose-bisphosphate aldolase, class I: 132813194, aldocb (132830511), 132833971.
5. Glycerone phosphate <=> D-Glyceraldehyde 3-phosphate. Reaction R01015. No gene is listed for this step.
6. D-Glyceraldehyde 3-phosphate <=> 3-Phospho-D-glyceroyl phosphate. Reaction R01061 or R01063. No gene is listed for this step.
7. 3-Phospho-D-glyceroyl phosphate <=> 3-Phospho-D-glycerate. ATP + 3-Phospho-D-glycerate <=> ADP + 3-Phospho-D-glyceroyl phosphate (R01512, EC 2.7.2.3). Catalysed by phosphoglycerate kinase: pgk1 (132820146).
8. 3-Phospho-D-glycerate <=> 2-Phospho-D-glycerate. 2-Phospho-D-glycerate <=> 3-Phospho-D-glycerate (R01518, EC 5.4.2.11). Catalysed by 2,3-bisphosphoglycerate-dependent phosphoglycerate mutase: pgam1b (132826350), 132836834; bisphosphoglycerate/phosphoglycerate mutase: bpgm (132826914).
9. 2-Phospho-D-glycerate <=> Phosphoenolpyruvate. 2-Phospho-D-glycerate <=> Phosphoenolpyruvate + H2O (R00658, EC 4.2.1.11). Catalysed by enolase 1/2/3: eno1a (132833805), 132835352; enolase 4: eno4 (132826491).
10. Phosphoenolpyruvate => Pyruvate. ATP + Pyruvate <=> ADP + Phosphoenolpyruvate (R00200, EC 2.7.1.40). Catalysed by pyruvate kinase: pkma (132834842).

Gluconeogenesis, oxaloacetate => fructose-6P (module M00003, partly present)
1. Oxaloacetate => Phosphoenolpyruvate. GTP + Oxaloacetate <=> GDP + Phosphoenolpyruvate + CO2 (R00431, EC 4.1.1.32). Catalysed by phosphoenolpyruvate carboxykinase (GTP): 132813206, 132822679, 132822680. Alternatively: ITP + Oxaloacetate <=> IDP + Phosphoenolpyruvate + CO2 (R00726, EC 4.1.1.32). Catalysed by phosphoenolpyruvate carboxykinase (GTP): 132813206, 132822679, 132822680.
2. Phosphoenolpyruvate <=> 2-Phospho-D-glycerate. Reaction R00658 (eno1a, 132835352, eno4), as in step 9 of module M00001.
3. 2-Phospho-D-glycerate <=> 3-Phospho-D-glycerate. Reaction R01518 (pgam1b, 132836834, bpgm), as in step 8 of module M00001.
4. 3-Phospho-D-glycerate <=> 3-Phospho-D-glyceroyl phosphate. Reaction R01512 (pgk1), as in step 7 of module M00001.
5. 3-Phospho-D-glyceroyl phosphate <=> D-Glyceraldehyde 3-phosphate. Reaction R01061 or R01063. No gene is listed for this step.
6. D-Glyceraldehyde 3-phosphate <=> Glycerone phosphate. Reaction R01015. No gene is listed for this step.
7. Glycerone phosphate + D-Glyceraldehyde 3-phosphate <=> D-Fructose 1,6-bisphosphate. Reaction R01068 (132813194, aldocb, 132833971), as in step 4 of module M00001.
8. D-Fructose 1,6-bisphosphate => D-Fructose 6-phosphate. D-Fructose 1,6-bisphosphate + H2O <=> D-Fructose 6-phosphate + Orthophosphate (R00762, EC 3.1.3.11). Catalysed by fructose-1,6-bisphosphatase I: 132828283, 132828291.

Further reactions
- alpha-D-Glucose <=> beta-D-Glucose (R01602, EC 5.1.3.3). Catalysed by aldose 1-epimerase: galm (132819495).
- beta-D-Glucose => beta-D-Glucose 6-phosphate. ATP + beta-D-Glucose <=> ADP + beta-D-Glucose 6-phosphate (R01600, EC 2.7.1.1, 2.7.1.2). Catalysed by hexokinase: 132823548, 132826113, hk1, 132836975; glucokinase: gck.
- beta-D-Glucose <=> beta-D-Glucose 6-phosphate. beta-D-Glucose + ADP <=> beta-D-Glucose 6-phosphate + AMP (R09086, EC 2.7.1.147). Catalysed by ADP-dependent glucokinase: adpgk2, adpgk.
- alpha-D-Glucose 6-phosphate => alpha-D-Glucose. alpha-D-Glucose 6-phosphate + H2O <=> alpha-D-Glucose + Orthophosphate (R01788, EC 3.1.3.9). Catalysed by glucose-6-phosphatase: 132830733, 132830766, 132830768, g6pc3 (132830843).
- alpha-D-Glucose 6-phosphate <=> beta-D-Glucose 6-phosphate (R02739, EC 5.3.1.9). Catalysed by glucose-6-phosphate isomerase: gpib.
- alpha-D-Glucose 6-phosphate <=> beta-D-Fructose 6-phosphate (R02740, EC 5.3.1.9). Catalysed by glucose-6-phosphate isomerase: gpib.
- 3-Phospho-D-glyceroyl phosphate <=> 2,3-Bisphospho-D-glycerate (R01662, EC 5.4.2.4). Catalysed by bisphosphoglycerate/phosphoglycerate mutase: bpgm.
- 2,3-Bisphospho-D-glycerate <=> 3-Phospho-D-glycerate. 2,3-Bisphospho-D-glycerate + Protein histidine <=> 3-Phospho-D-glycerate + Protein N(tau)-phospho-L-histidine (R01516, EC 5.4.2.11). Catalysed by bisphosphoglycerate/phosphoglycerate mutase: bpgm.
- 2,3-Bisphospho-D-glycerate => 2-Phospho-D-glycerate. 2,3-Bisphospho-D-glycerate + H2O <=> 2-Phospho-D-glycerate + Orthophosphate (R09532, EC 3.1.3.80). Catalysed by multiple inositol-polyphosphate phosphatase / 2,3-bisphosphoglycerate 3-phosphatase: minpp1b (132826429).
- Acetate => Acetyl-CoA. ATP + Acetate + CoA <=> AMP + Diphosphate + Acetyl-CoA (R00235, EC 6.2.1.1). Catalysed by acetyl-CoA synthetase: acss2l (132815091), 132818219, 132819848, acss2 (132822965).
- Acetaldehyde <=> Acetate. Acetaldehyde + NAD+ + H2O <=> Acetate + NADH + H+ (R00710, EC 1.2.1.3). Catalysed by aldehyde dehydrogenase (NAD+): 132827074, 132830201, 132830589, 132831435; aldehyde dehydrogenase family 9 member A1: aldh9a1a.1 (132818970); aldehyde dehydrogenase family 7 member A1: aldh7a1 (132823781).
- Acetaldehyde <=> Acetate. Acetaldehyde + NADP+ + H2O <=> Acetate + NADPH + H+ (R00711, EC 1.2.1.5). Catalysed by aldehyde dehydrogenase (NAD(P)+): aldh3b1 (132817791).
- (S)-Lactate <=> Pyruvate. (S)-Lactate + NAD+ <=> Pyruvate + NADH + H+ (R00703, EC 1.1.1.27). Catalysed by L-lactate dehydrogenase: 132824394, 132824512, ldhba (132826783).
- Ethanol <=> Acetaldehyde. Ethanol + NADP+ <=> Acetaldehyde + NADPH + H+ (R00746, EC 1.1.1.2). Catalysed by alcohol dehydrogenase (NADP+): akr1a1a (132818748), akr1a1b (132819110).
- Ethanol <=> Acetaldehyde. Ethanol + NAD+ <=> Acetaldehyde + NADH + H+ (R00754, EC 1.1.1.1). Catalysed by S-(hydroxymethyl)glutathione dehydrogenase / alcohol dehydrogenase: 132833242.
- D-Glucose 1-phosphate <=> alpha-D-Glucose 6-phosphate (R00959, EC 5.4.2.2). Catalysed by phosphoglucomutase: pgm1 (132819055); phosphoglucomutase / phosphopentomutase: pgm2 (132819615).

Modules complete in this genome
- Pyruvate oxidation, pyruvate => acetyl-CoA (M00307)
